A KEGG organism pathway
Organism: Halomicrobium mukohataei (Prokaryotes > Archaea > Methanobacteriota > Halomicrobium)
Projected from a reference pathway through KEGG orthologs, so not all of it need apply to this organism.

## Reactions
  Glycerol => sn-Glycerol 3-phosphate. ATP + Glycerol <=> ADP + sn-Glycerol 3-phosphate (R00847, EC 2.7.1.30). Catalysed by glycerol kinase: Hmuk_2514.
  1,2-Diacyl-sn-glycerol => 3-D-Glucosyl-1,2-diacylglycerol. UDP-glucose + 1,2-Diacyl-sn-glycerol <=> UDP + 3-D-Glucosyl-1,2-diacylglycerol (R02689, EC 2.4.1.336). Catalysed by 1,2-diacylglycerol 3-beta-glucosyltransferase: Hmuk_1657.
  1,2-Diacyl-3-alpha-D-glucosyl-sn-glycerol => alpha-Kojibiosyldiacylglycerol. UDP-glucose + 1,2-Diacyl-3-alpha-D-glucosyl-sn-glycerol <=> UDP + alpha-Kojibiosyldiacylglycerol (R05164, EC 2.4.1.208). Catalysed by 1,2-diacylglycerol-3-alpha-glucose alpha-1,2-glucosyltransferase: Hmuk_1997.
  D-Glyceraldehyde <=> D-Glycerate. D-Glyceraldehyde + NAD+ + H2O <=> D-Glycerate + NADH + H+ (R01752, EC 1.2.1.3). Catalysed by aldehyde dehydrogenase (NAD+): Hmuk_2343.
  D-Glycerate => 2-Phospho-D-glycerate. D-Glycerate + ATP <=> 2-Phospho-D-glycerate + ADP (R08572, EC 2.7.1.165). Catalysed by glycerate 2-kinase: Hmuk_3413.

This pathway is Glycerolipid metabolism - Halomicrobium mukohataei.
KEGG pathway hmu00561
Class: Metabolism > Lipid metabolism
